A KEGG organism pathway
Organism: Sphingomonas sanguinis (Prokaryotes > Bacteria > Alphaproteobacteria > Sphingomonas)
The steps and any description are KEGG's general ones. This genome's genes are matched to them by orthology.

Reactions:
- 1D-myo-Inositol 3-phosphate => myo-Inositol. 1D-myo-Inositol 3-phosphate + H2O <=> myo-Inositol + Orthophosphate (R01187, EC 3.1.3.25). Catalysed by myo-inositol-1(or 4)-monophosphatase: KV697_04190, KV697_07645.
- 1-Phosphatidyl-D-myo-inositol => Inositol 1-phosphate. 1-Phosphatidyl-D-myo-inositol + H2O <=> Inositol 1-phosphate + 1,2-Diacyl-sn-glycerol (R03332, EC 3.1.4.3). Catalysed by phospholipase C: KV697_18165.
- Inositol 1-phosphate => myo-Inositol. Inositol 1-phosphate + H2O <=> myo-Inositol + Orthophosphate (R01185, EC 3.1.3.25). Catalysed by myo-inositol-1(or 4)-monophosphatase: KV697_04190, KV697_07645.
- myo-Inositol 4-phosphate => myo-Inositol. myo-Inositol 4-phosphate + H2O <=> myo-Inositol + Orthophosphate (R01186, EC 3.1.3.25). Catalysed by myo-inositol-1(or 4)-monophosphatase: KV697_04190, KV697_07645.
- Phytic acid => Inositol 1,2,3,5,6-pentakisphosphate. Phytic acid + H2O <=> Inositol 1,2,3,5,6-pentakisphosphate + Orthophosphate (R03372, EC 3.1.3.26). Catalysed by 4-phytase / acid phosphatase: KV697_01050, KV697_10165.
- D-Glucose 6-phosphate <=> 1D-myo-Inositol 3-phosphate (R07324, EC 5.5.1.4). Catalysed by myo-inositol-1-phosphate synthase: KV697_19520.

Name of this pathway: Inositol phosphate metabolism - Sphingomonas sanguinis
KEGG pathway ssag00562
Class: Metabolism > Carbohydrate metabolism
